Coenzyme A biosynthesis in Salipiger thiooxidans

Class: Cofactor biosynthesis. Proteins placed by automatic annotation (unreviewed entries).

Sub-pathway: CoA from (R)-pantothenate
Step 1 of 5: pantothenate kinase (EC 2.7.1.33). Genes: coaX (SAMN04488105_104249, A0A1G7DIM5)
  (R)-pantothenate + ATP = (R)-4'-phosphopantothenate + ADP + H(+) [RHEA:16373]
Step 3 of 5: phosphopantothenoylcysteine decarboxylase (EC 4.1.1.36); phosphopantothenate--cysteine ligase (CTP) (EC 6.3.2.5). Genes: coaBC (SAMN04488105_12036, A0A1G7KWV4)
  N-[(R)-4-phosphopantothenoyl]-L-cysteine + H(+) = (R)-4'-phosphopantetheine + CO2 [RHEA:16793]
  (R)-4'-phosphopantothenate + L-cysteine + CTP = N-[(R)-4-phosphopantothenoyl]-L-cysteine + CMP + diphosphate + H(+) [RHEA:19397]
Step 4 of 5: pantetheine-phosphate adenylyltransferase (EC 2.7.7.3). Genes: coaD (SAMN04488105_11125, A0A1G7HKX6)
  (R)-4'-phosphopantetheine + ATP + H(+) = 3'-dephospho-CoA + diphosphate [RHEA:19801]
Step 5 of 5: dephospho-CoA kinase (EC 2.7.1.24). Genes: coaE (SAMN04488105_103199, A0A1G7CML0)
  3'-dephospho-CoA + ATP = ADP + CoA + H(+) [RHEA:18245]
